Pathway: Fatty acid degradation - Porcisia hertigi
KEGG pathway phet00071
Organism: Porcisia hertigi (Eukaryotes > Protists > Euglenozoa > Kinetoplasts)
Genes are placed on KEGG's reference pathway by orthology. The organism may not use every step.
Class: Metabolism > Lipid metabolism

beta-Oxidation (module M00087, complete in this genome)
(1) Palmitoyl-CoA => trans-Hexadec-2-enoyl-CoA. Palmitoyl-CoA + FAD <=> trans-Hexadec-2-enoyl-CoA + FADH2 (R01279, EC 1.3.8.7). Catalysed by acyl-CoA dehydrogenase: JKF63_07156 (94293174).
(2) trans-Hexadec-2-enoyl-CoA <=> (S)-3-Hydroxyhexadecanoyl-CoA. (S)-3-Hydroxyhexadecanoyl-CoA <=> trans-Hexadec-2-enoyl-CoA + H2O (R04738, EC 4.2.1.17). Catalysed by enoyl-CoA hydratase: JKF63_00443 (94286571).
(3) (S)-3-Hydroxyhexadecanoyl-CoA <=> 3-Oxopalmitoyl-CoA. (S)-3-Hydroxyhexadecanoyl-CoA + NAD+ <=> 3-Oxopalmitoyl-CoA + NADH + H+ (R04737, EC 1.1.1.35). Catalysed by 3-hydroxyacyl-CoA dehydrogenase: JKF63_00107 (94286236).
(4) 3-Oxopalmitoyl-CoA <=> Tetradecanoyl-CoA + Acetyl-CoA. Tetradecanoyl-CoA + Acetyl-CoA <=> CoA + 3-Oxopalmitoyl-CoA (R03991, EC 2.3.1.16). Catalysed by acetyl-CoA acyltransferase: JKF63_03889 (94289963), JKF63_03890 (94289964), JKF63_04843 (94290892).
(5) Tetradecanoyl-CoA => trans-Tetradec-2-enoyl-CoA. Tetradecanoyl-CoA + FAD <=> trans-Tetradec-2-enoyl-CoA + FADH2 (R03990, EC 1.3.8.7). Catalysed by acyl-CoA dehydrogenase: JKF63_07156.
(6) trans-Tetradec-2-enoyl-CoA <=> (S)-3-Hydroxytetradecanoyl-CoA. (S)-3-Hydroxytetradecanoyl-CoA <=> trans-Tetradec-2-enoyl-CoA + H2O (R04740, EC 4.2.1.17). Catalysed by enoyl-CoA hydratase: JKF63_00443.
(7) (S)-3-Hydroxytetradecanoyl-CoA <=> 3-Oxotetradecanoyl-CoA. (S)-3-Hydroxytetradecanoyl-CoA + NAD+ <=> 3-Oxotetradecanoyl-CoA + NADH (R04739, EC 1.1.1.35). Catalysed by 3-hydroxyacyl-CoA dehydrogenase: JKF63_00107.
(8) 3-Oxotetradecanoyl-CoA <=> Lauroyl-CoA + Acetyl-CoA. Lauroyl-CoA + Acetyl-CoA <=> CoA + 3-Oxotetradecanoyl-CoA (R03858, EC 2.3.1.16). Catalysed by acetyl-CoA acyltransferase: JKF63_03889, JKF63_03890, JKF63_04843.
(9) Lauroyl-CoA => 2-trans-Dodecenoyl-CoA. Lauroyl-CoA + FAD <=> 2-trans-Dodecenoyl-CoA + FADH2 (R03857, EC 1.3.8.7). Catalysed by acyl-CoA dehydrogenase: JKF63_07156.
(10) 2-trans-Dodecenoyl-CoA <=> (S)-3-Hydroxydodecanoyl-CoA. (S)-3-Hydroxydodecanoyl-CoA <=> 2-trans-Dodecenoyl-CoA + H2O (R04170, EC 4.2.1.17). Catalysed by enoyl-CoA hydratase: JKF63_00443.
(11) (S)-3-Hydroxydodecanoyl-CoA <=> 3-Oxododecanoyl-CoA. (S)-3-Hydroxydodecanoyl-CoA + NAD+ <=> 3-Oxododecanoyl-CoA + NADH + H+ (R04741, EC 1.1.1.35). Catalysed by 3-hydroxyacyl-CoA dehydrogenase: JKF63_00107.
(12) 3-Oxododecanoyl-CoA <=> Decanoyl-CoA + Acetyl-CoA. Decanoyl-CoA + Acetyl-CoA <=> CoA + 3-Oxododecanoyl-CoA (R04742, EC 2.3.1.16). Catalysed by acetyl-CoA acyltransferase: JKF63_03889, JKF63_03890, JKF63_04843.
(13) Decanoyl-CoA => trans-Dec-2-enoyl-CoA. Decanoyl-CoA + FAD <=> trans-Dec-2-enoyl-CoA + FADH2 (R04754, EC 1.3.8.7). Catalysed by acyl-CoA dehydrogenase: JKF63_07156.
(14) trans-Dec-2-enoyl-CoA <=> (S)-Hydroxydecanoyl-CoA. (S)-Hydroxydecanoyl-CoA <=> trans-Dec-2-enoyl-CoA + H2O (R04744, EC 4.2.1.17). Catalysed by enoyl-CoA hydratase: JKF63_00443.
(15) (S)-Hydroxydecanoyl-CoA <=> 3-Oxodecanoyl-CoA. (S)-Hydroxydecanoyl-CoA + NAD+ <=> 3-Oxodecanoyl-CoA + NADH + H+ (R04743, EC 1.1.1.35). Catalysed by 3-hydroxyacyl-CoA dehydrogenase: JKF63_00107.
(16) 3-Oxodecanoyl-CoA <=> Octanoyl-CoA + Acetyl-CoA. Octanoyl-CoA + Acetyl-CoA <=> CoA + 3-Oxodecanoyl-CoA (R03778, EC 2.3.1.16). Catalysed by acetyl-CoA acyltransferase: JKF63_03889, JKF63_03890, JKF63_04843.
(17) Octanoyl-CoA => trans-Oct-2-enoyl-CoA. Octanoyl-CoA + FAD <=> trans-Oct-2-enoyl-CoA + FADH2 (R03777, EC 1.3.8.7). Catalysed by acyl-CoA dehydrogenase: JKF63_07156.
(18) trans-Oct-2-enoyl-CoA <=> (S)-3-Hydroxyoctanoyl-CoA. (S)-3-Hydroxyoctanoyl-CoA <=> trans-Oct-2-enoyl-CoA + H2O (R04746, EC 4.2.1.17). Catalysed by enoyl-CoA hydratase: JKF63_00443.
(19) (S)-3-Hydroxyoctanoyl-CoA <=> 3-Oxooctanoyl-CoA. (S)-3-Hydroxyoctanoyl-CoA + NAD+ <=> 3-Oxooctanoyl-CoA + NADH + H+ (R04745, EC 1.1.1.35). Catalysed by 3-hydroxyacyl-CoA dehydrogenase: JKF63_00107.
(20) 3-Oxooctanoyl-CoA <=> Hexanoyl-CoA + Acetyl-CoA. Hexanoyl-CoA + Acetyl-CoA <=> CoA + 3-Oxooctanoyl-CoA (R04747, EC 2.3.1.16). Catalysed by acetyl-CoA acyltransferase: JKF63_03889, JKF63_03890, JKF63_04843.
(21) Hexanoyl-CoA => trans-Hex-2-enoyl-CoA. Hexanoyl-CoA + FAD <=> trans-Hex-2-enoyl-CoA + FADH2 (R04751, EC 1.3.8.5, 1.3.8.7). Catalysed by acyl-CoA dehydrogenase: JKF63_07156; short-chain 2-methylacyl-CoA dehydrogenase: JKF63_01269 (94287394).
(22) trans-Hex-2-enoyl-CoA <=> (S)-Hydroxyhexanoyl-CoA. (S)-Hydroxyhexanoyl-CoA <=> trans-Hex-2-enoyl-CoA + H2O (R04749, EC 4.2.1.17). Catalysed by enoyl-CoA hydratase: JKF63_00443.
(23) (S)-Hydroxyhexanoyl-CoA <=> 3-Oxohexanoyl-CoA. (S)-Hydroxyhexanoyl-CoA + NAD+ <=> 3-Oxohexanoyl-CoA + NADH + H+ (R04748, EC 1.1.1.35). Catalysed by 3-hydroxyacyl-CoA dehydrogenase: JKF63_00107.
(24) 3-Oxohexanoyl-CoA <=> Butanoyl-CoA + Acetyl-CoA. Acetyl-CoA + Butanoyl-CoA <=> CoA + 3-Oxohexanoyl-CoA (R01177, EC 2.3.1.16). Catalysed by acetyl-CoA acyltransferase: JKF63_03889, JKF63_03890, JKF63_04843.
(25) Butanoyl-CoA => Crotonoyl-CoA. Butanoyl-CoA + FAD <=> FADH2 + Crotonoyl-CoA (R01175, EC 1.3.8.7). Catalysed by acyl-CoA dehydrogenase: JKF63_07156; short-chain 2-methylacyl-CoA dehydrogenase: JKF63_01269.
(26) Crotonoyl-CoA <=> (S)-3-Hydroxybutanoyl-CoA. (S)-3-Hydroxybutanoyl-CoA <=> Crotonoyl-CoA + H2O (R03026, EC 4.2.1.17). Catalysed by enoyl-CoA hydratase: JKF63_00443.
(27) (S)-3-Hydroxybutanoyl-CoA <=> Acetoacetyl-CoA. (S)-3-Hydroxybutanoyl-CoA + NAD+ <=> Acetoacetyl-CoA + NADH + H+ (R01975, EC 1.1.1.35). Catalysed by 3-hydroxyacyl-CoA dehydrogenase: JKF63_00107.
(28) Acetoacetyl-CoA <=> Acetyl-CoA. 2 Acetyl-CoA <=> CoA + Acetoacetyl-CoA (R00238, EC 2.3.1.16). Catalysed by acetyl-CoA acyltransferase: JKF63_03889, JKF63_03890, JKF63_04843.

Further reactions
* Hexadecanoic acid <=> Palmitoyl-CoA. ATP + Hexadecanoic acid + CoA <=> AMP + Palmitoyl-CoA + Diphosphate (R01280, EC 6.2.1.3). Catalysed by long-chain-fatty-acid---CoA ligase: JKF63_06233 (94292260), JKF63_07713 (94293721), JKF63_07831 (94293836), JKF63_07832 (94293837), JKF63_07833 (94293838), JKF63_07834 (94293839).
* L-Palmitoylcarnitine => Palmitoyl-CoA. Palmitoyl-CoA + L-Carnitine <=> CoA + L-Palmitoylcarnitine (R01923, EC 2.3.1.21). Catalysed by carnitine O-palmitoyltransferase 1, liver isoform: JKF63_05858 (94291889); carnitine O-palmitoyltransferase 2: JKF63_04361 (94290424).
* cis,cis-3,6-Dodecadienoyl-CoA <=> trans,cis-Lauro-2,6-dienoyl-CoA (R04756, EC 5.3.3.8). Catalysed by Delta3-Delta2-enoyl-CoA isomerase: JKF63_03944 (94290017), JKF63_03948 (94290021).
* Aldehyde <=> Fatty acid. Aldehyde + NAD+ + H2O <=> Fatty acid + NADH + H+ (R00631, EC 1.2.1.3). Catalysed by aldehyde dehydrogenase (NAD+): JKF63_04613 (94290672).

Modules complete in this genome
* beta-Oxidation, acyl-CoA synthesis (M00086)
* beta-Oxidation (M00087)
